Organism: Vibrio pectenicida. Proteins placed by automatic annotation (unreviewed entries).

Sub-pathway: sulfite from sulfate
Step 1 of 3: sulfate adenylyltransferase (EC 2.7.7.4). Genes: cysD (EJA03_14020, A0A3R9EFD7), cysN (EJA03_14025, A0A3R9FKW5)
  sulfate + ATP + H(+) = adenosine 5'-phosphosulfate + diphosphate [RHEA:18133]
Step 2 of 3: adenylyl-sulfate kinase (EC 2.7.1.25). Genes: cysC (EJA03_14035, A0A3R9FN93)
  adenosine 5'-phosphosulfate + ATP = 3'-phosphoadenylyl sulfate + ADP + H(+) [RHEA:24152]
Step 3 of 3: phosphoadenylyl-sulfate reductase (thioredoxin) (EC 1.8.4.8). Genes: cysH (EJA03_14090, A0A427U181)
  [thioredoxin]-disulfide + sulfite + adenosine 3',5'-bisphosphate + 2 H(+) = [thioredoxin]-dithiol + 3'-phosphoadenylyl sulfate [RHEA:11724]

Sub-pathway: hydrogen sulfide from sulfite (NADPH route)
Step 1 of 1: assimilatory sulfite reductase (NADPH) (EC 1.8.1.2). Genes: cysJ (EJA03_14080, A0A427U192), cysI (EJA03_14085, A0A427U197)
  hydrogen sulfide + 3 NADP(+) + 3 H2O = sulfite + 3 NADPH + 4 H(+) [RHEA:13801]

Pathway: hydrogen sulfide biosynthesis (sulfur metabolism) in Vibrio pectenicida.
